A KEGG organism pathway
Organism: Prevotella heparinolytica (Prokaryotes > Bacteria > Bacteroidota > Bacteroides)
Genes are placed on KEGG's reference pathway by orthology. The organism may not use every step.

Genes
- C3V43_06275: preprotein translocase subunit SecY [K03076]
- secE (C3V43_06440): preprotein translocase subunit SecE [K03073]
- C3V43_00980: preprotein translocase subunit SecG [K03075]
- C3V43_08245: protein translocase subunit SecDF [K12257]
- yajC (C3V43_02275): preprotein translocase subunit YajC [K03210]
- C3V43_03340: membrane protein insertase YidC [K03217]
- secA (C3V43_00870): preprotein translocase subunit SecA [K03070; EC 7.4.2.8]
- C3V43_02455: signal recognition particle protein [K03106; EC 3.6.5.4]
- C3V43_04490: signal recognition particle-docking protein FtsY [K03110]
- C3V43_11830: twin-arginine translocase TatA/TatE family subunit [K03116]
- tatC (C3V43_11835): twin-arginine translocase subunit TatC [K03118]
- lepB (C3V43_11705): signal peptidase I [K03100; EC 3.4.21.89]
- lepB (C3V43_08540): signal peptidase I [K03100; EC 3.4.21.89]
- C3V43_08545: S26 family signal peptidase [K03100; EC 3.4.21.89]
- C3V43_03120: lipoprotein signal peptidase [K03101; EC 3.4.23.36]

The pathway described above: Protein export - Prevotella heparinolytica
KEGG pathway bhf03060
Class: Genetic Information Processing > Folding, sorting and degradation
